D-ribose degradation in Pseudomonas wadenswilerensis

Class: Carbohydrate metabolism. Proteins placed by automatic annotation (unreviewed entries).

Sub-pathway: D-ribose 5-phosphate from beta-D-ribopyranose
Step 1 of 2: D-ribose pyranase (EC 5.4.99.62). Genes: rbsD (CCOS864_02188, A0A380SZK2)
  beta-D-ribopyranose = beta-D-ribofuranose [RHEA:25432]
Step 2 of 2: ribokinase (EC 2.7.1.15). Genes: rbk1 (CCOS864_02187, A0A380SXK5)
  D-ribose + ATP = D-ribose 5-phosphate + ADP + H(+) [RHEA:13697]
